Oxidative Phosphorylation in Desulfonispora thiosulfatigenes DSM 11270
Subsystem of EMBL GEMs Desulfonispora thiosulfatigenes DSM 11270, a genome-scale metabolic model of Desulfonispora thiosulfatigenes DSM 11270. It holds 4 reactions and 4 genes.
The model file names no subsystems; reactions are grouped by the subsystem or pathway that their identifiers have in BiGG, VMH, KEGG or MetaCyc, so a group may be only a fragment of its pathway.

1. Calcium transport via ABC system, EC 3.6.3.8
   ATP [cytosol] + H2O [cytosol] + Calcium [extracellular space] -> ADP [cytosol] + Calcium [cytosol] + H+ [cytosol] + Phosphate [cytosol]
   Genes: WP_084052525.1

2. Nitrate reductase (Ubiquinol-8) (periplasm)
   2 H+ [cytosol] + Nitrate [cytosol] + Ubiquinol-8 [cytosol] -> H2O [cytosol] + Nitrite [cytosol] + Ubiquinone-8 [cytosol] + 2 H+ [periplasm]

3. Nitrite Reductase (NADH), EC 1.7.1.4
   5 H+ + 3 NADH + Nitrite -> 2 H2O + 3 NAD+ + Ammonium  (cytosol)
   Genes: WP_084053728.1

4. Thioredoxin reductase (NADPH), EC 1.8.1.9
   H+ + NADPH + Oxidized thioredoxin -> NADP+ + Reduced thioredoxin  (cytosol)
   Genes: WP_084052743.1 or WP_084054264.1

Genes: WP_084052525.1, WP_084053728.1, WP_084052743.1, WP_084054264.1